Organism: Sapajus apella. Proteins placed by automatic annotation (unreviewed entries).

Member: carnitine O-palmitoyltransferase (EC 2.3.1.21). Genes: CPT1C (A0A6J3GRD1), CPT1B (A0A6J3GWW2), CPT1A (A0A6J3I7A3)
  (R)-carnitine + hexadecanoyl-CoA = O-hexadecanoyl-(R)-carnitine + CoA [RHEA:12661]
Member: carnitine O-palmitoyltransferase (EC 2.3.1.21); carnitine O-octanoyltransferase (EC 2.3.1.137). Genes: CPT2 (A0A6J3JDH5)
  (R)-carnitine + hexadecanoyl-CoA = O-hexadecanoyl-(R)-carnitine + CoA [RHEA:12661]
  octanoyl-CoA + (R)-carnitine = O-octanoyl-(R)-carnitine + CoA [RHEA:17177]
  4,8-dimethylnonanoyl-CoA + (R)-carnitine = O-4,8-dimethylnonanoyl-(R)-carnitine + CoA [RHEA:44860]
  dodecanoyl-CoA + (R)-carnitine = O-dodecanoyl-R-carnitine + CoA [RHEA:40279]
  (5Z)-tetradecenoyl-CoA + (R)-carnitine = O-(5Z)-tetradecenoyl-(R)-carnitine + CoA [RHEA:44852]
  eicosanoyl-CoA + (R)-carnitine = O-eicosanoyl-(R)-carnitine + CoA [RHEA:44844]
  (9Z)-tetradecenoyl-CoA + (R)-carnitine = O-(9Z)-tetradecenoyl-(R)-carnitine + CoA [RHEA:44848]
  tetradecanoyl-CoA + (R)-carnitine = O-tetradecanoyl-(R)-carnitine + CoA [RHEA:44832]
  (R)-carnitine + (9Z)-octadecenoyl-CoA = O-(9Z)-octadecenoyl-(R)-carnitine + CoA [RHEA:44856]
  decanoyl-CoA + (R)-carnitine = O-decanoyl-(R)-carnitine + CoA [RHEA:44828]
  (R)-carnitine + octadecanoyl-CoA = O-octadecanoyl-(R)-carnitine + CoA [RHEA:44840]
Member: enoyl-CoA hydratase (EC 4.2.1.17); long-chain-3-hydroxyacyl-CoA dehydrogenase (EC 1.1.1.211). Genes: HADHA (A0A6J3HD17)
  a (3S)-3-hydroxyacyl-CoA = a (2E)-enoyl-CoA + H2O [RHEA:16105]
  a 4-saturated-(3S)-3-hydroxyacyl-CoA = a (3E)-enoyl-CoA + H2O [RHEA:20724]
  (3S)-hydroxyhexadecanoyl-CoA + NAD(+) = 3-oxohexadecanoyl-CoA + NADH + H(+) [RHEA:31159]
  (3S)-hydroxydecanoyl-CoA + NAD(+) = 3-oxodecanoyl-CoA + NADH + H(+) [RHEA:31187]
  (3S)-hydroxyoctanoyl-CoA + NAD(+) = 3-oxooctanoyl-CoA + NADH + H(+) [RHEA:31195]
  (3S)-hydroxyhexadecanoyl-CoA = (2E)-hexadecenoyl-CoA + H2O [RHEA:31163]
  (3S)-hydroxyoctanoyl-CoA = (2E)-octenoyl-CoA + H2O [RHEA:31199]
  (3S)-3-hydroxydodecanoyl-CoA + NAD(+) = 3-oxododecanoyl-CoA + NADH + H(+) [RHEA:31179]
  (3S)-hydroxytetradecanoyl-CoA + NAD(+) = 3-oxotetradecanoyl-CoA + NADH + H(+) [RHEA:31167]
  (3S)-3-hydroxydodecanoyl-CoA = (2E)-dodecenoyl-CoA + H2O [RHEA:31075]
  a long-chain (3S)-3-hydroxy fatty acyl-CoA + NAD(+) = a long-chain 3-oxo-fatty acyl-CoA + NADH + H(+) [RHEA:52656]
  1'-[1,2-di-(9Z,12Z-octadecadienoyl)-sn-glycero-3-phospho]-3'-[1-(9Z,12Z-octadecadienoyl)-sn-glycero-3-phospho]-glycerol + hexadecanoyl-CoA = 1'-[1,2-di-(9Z,12Z-octadecadienoyl)-sn-glycero-3-phospho]-3'-[1-(9Z,12Z-octadecadienoyl)-2-hexadecanoyl-sn-glycero-3-phospho]-glycerol + CoA [RHEA:43680]
  1'-[1,2-di-(9Z,12Z-octadecadienoyl)-sn-glycero-3-phospho]-3'-[1-(9Z,12Z-octadecadienoyl)-sn-glycero-3-phospho]-glycerol + (9Z,12Z)-octadecadienoyl-CoA = 1',3'-bis-[1,2-di-(9Z,12Z-octadecadienoyl)-sn-glycero-3-phospho]-glycerol + CoA [RHEA:43672]
  1'-[1,2-di-(9Z,12Z-octadecadienoyl)-sn-glycero-3-phospho]-3'-[1-(9Z,12Z-octadecadienoyl)-sn-glycero-3-phospho]-glycerol + (9Z)-octadecenoyl-CoA = 1'-[1,2-di-(9Z,12Z-octadecadienoyl)-sn-glycero-3-phospho]-3'-[1-(9Z,12Z-octadecadienoyl)-2-(9Z-octadecenoyl)-sn-glycero-3-phospho]-glycerol + CoA [RHEA:43676]
Member: enoyl-CoA hydratase (EC 4.2.1.17); 3-hydroxyacyl-CoA dehydrogenase (EC 1.1.1.35); Delta(3)-Delta(2)-enoyl-CoA isomerase (EC 5.3.3.8). Genes: EHHADH (A0A6J3JH24)
  a (3S)-3-hydroxyacyl-CoA = a (2E)-enoyl-CoA + H2O [RHEA:16105]
  a (3S)-3-hydroxyacyl-CoA + NAD(+) = a 3-oxoacyl-CoA + NADH + H(+) [RHEA:22432]
  a 4-saturated-(3S)-3-hydroxyacyl-CoA = a (3E)-enoyl-CoA + H2O [RHEA:20724]
  a (3E)-enoyl-CoA = a 4-saturated (2E)-enoyl-CoA [RHEA:45228]
  a (3Z)-enoyl-CoA = a 4-saturated (2E)-enoyl-CoA [RHEA:45900]
  (3S)-hydroxyhexadecanoyl-CoA + NAD(+) = 3-oxohexadecanoyl-CoA + NADH + H(+) [RHEA:31159]
  (3S)-hydroxyhexanoyl-CoA = (2E)-hexenoyl-CoA + H2O [RHEA:30547]
  (3S)-hydroxydecanoyl-CoA = (2E)-decenoyl-CoA + H2O [RHEA:31191]
  (3S)-hydroxydecanoyl-CoA + NAD(+) = 3-oxodecanoyl-CoA + NADH + H(+) [RHEA:31187]
  (3E)-decenoyl-CoA = (2E)-decenoyl-CoA [RHEA:45752]
  (3E)-hexenoyl-CoA = (2E)-hexenoyl-CoA [RHEA:45736]
  (3S)-hydroxyhexadecanoyl-CoA = (2E)-hexadecenoyl-CoA + H2O [RHEA:31163]
  (3E,5Z)-octadienoyl-CoA = (2E,5Z)-octadienoyl-CoA [RHEA:49932]
  (3E,5Z)-tetradecadienoyl-CoA = (2E,5Z)-tetradecadienoyl-CoA [RHEA:47464]
  (3Z)-hexenoyl-CoA = (2E)-hexenoyl-CoA [RHEA:45748]
  (2S,3S)-3-hydroxy-2-methylbutanoyl-CoA = (2E)-2-methylbut-2-enoyl-CoA + H2O [RHEA:31119]
  (2E)-hexadecenedioyl-CoA + H2O = (3S)-hydroxyhexadecanedioyl-CoA [RHEA:40259]
  (3S)-hydroxyhexadecanedioyl-CoA + NAD(+) = 3-oxohexadecanedioyl-CoA + NADH + H(+) [RHEA:40267]
Member: enoyl-CoA hydratase (EC 4.2.1.17); 3-hydroxyacyl-CoA dehydrogenase (EC 1.1.1.35); Delta(3)-Delta(2)-enoyl-CoA isomerase (EC 5.3.3.8). Genes: EHHADH (A0A6J3JI93)
  a (3S)-3-hydroxyacyl-CoA = a (2E)-enoyl-CoA + H2O [RHEA:16105]
  a (3S)-3-hydroxyacyl-CoA + NAD(+) = a 3-oxoacyl-CoA + NADH + H(+) [RHEA:22432]
  a 4-saturated-(3S)-3-hydroxyacyl-CoA = a (3E)-enoyl-CoA + H2O [RHEA:20724]
  a (3E)-enoyl-CoA = a 4-saturated (2E)-enoyl-CoA [RHEA:45228]
  a (3Z)-enoyl-CoA = a 4-saturated (2E)-enoyl-CoA [RHEA:45900]
  (3S)-hydroxyhexadecanoyl-CoA + NAD(+) = 3-oxohexadecanoyl-CoA + NADH + H(+) [RHEA:31159]
  (3S)-hydroxyhexanoyl-CoA = (2E)-hexenoyl-CoA + H2O [RHEA:30547]
  (3S)-hydroxydecanoyl-CoA = (2E)-decenoyl-CoA + H2O [RHEA:31191]
  (3S)-hydroxydecanoyl-CoA + NAD(+) = 3-oxodecanoyl-CoA + NADH + H(+) [RHEA:31187]
  (3E)-decenoyl-CoA = (2E)-decenoyl-CoA [RHEA:45752]
  (3E)-hexenoyl-CoA = (2E)-hexenoyl-CoA [RHEA:45736]
  (3S)-hydroxyhexadecanoyl-CoA = (2E)-hexadecenoyl-CoA + H2O [RHEA:31163]
  (3E,5Z)-octadienoyl-CoA = (2E,5Z)-octadienoyl-CoA [RHEA:49932]
  (3E,5Z)-tetradecadienoyl-CoA = (2E,5Z)-tetradecadienoyl-CoA [RHEA:47464]
  (3Z)-hexenoyl-CoA = (2E)-hexenoyl-CoA [RHEA:45748]
  (3S)-hydroxyhexadecanedioyl-CoA + NAD(+) = 3-oxohexadecanedioyl-CoA + NADH + H(+) [RHEA:40267]
  (2E)-hexadecenedioyl-CoA + H2O = (3S)-hydroxyhexadecanedioyl-CoA [RHEA:40259]
  (2S,3S)-3-hydroxy-2-methylbutanoyl-CoA = (2E)-2-methylbut-2-enoyl-CoA + H2O [RHEA:31119]
Member: carnitine O-octanoyltransferase (EC 2.3.1.137). Genes: CROT (A0A6J3FT39)
  octanoyl-CoA + (R)-carnitine = O-octanoyl-(R)-carnitine + CoA [RHEA:17177]
  4,8-dimethylnonanoyl-CoA + (R)-carnitine = O-4,8-dimethylnonanoyl-(R)-carnitine + CoA [RHEA:44860]
Member: palmitoyl-protein hydrolase (EC 3.1.2.22). Genes: CPT1C (A0A6J3GQ61)
  S-hexadecanoyl-L-cysteinyl-[protein] + H2O = L-cysteinyl-[protein] + hexadecanoate + H(+) [RHEA:19233]
Member. Genes: ECH1 (A0A6J3FGN8)
  (3E,5Z,8Z,11Z,14Z)-eicosapentaenoyl-CoA = (2E,4E,8Z,11Z,14Z)-eicosapentaenoyl-CoA [RHEA:45224]
  (3E,5Z)-octadienoyl-CoA = (2E,4E)-octadienoyl-CoA [RHEA:45244]
Other members. Genes: CPT1C (A0A6J3GQ57)

Pathway: fatty acid beta-oxidation (lipid metabolism) in Sapajus apella.
